Glycerol degradation via glycerol kinase pathway in Priestia megaterium NBRC 15308 = ATCC 14581

Class: Polyol metabolism. Proteins placed by automatic annotation (unreviewed entries).

Sub-pathway: sn-glycerol 3-phosphate from glycerol
Step 1 of 1: glycerol kinase (EC 2.7.1.30). Genes: glpK (BG04_2824, A0A0B6AVH6)
  glycerol + ATP = sn-glycerol 3-phosphate + ADP + H(+) [RHEA:21644]

Sub-pathway: glycerone phosphate from sn-glycerol 3-phosphate (anaerobic route)
Step 1 of 1: glycerol-3-phosphate dehydrogenase (EC 1.1.5.3). Genes: BG04_2825 (A0A0B6ASZ3), BG04_5807 (A0A0B6B0U1)
  a quinone + sn-glycerol 3-phosphate = dihydroxyacetone phosphate + a quinol [RHEA:18977]
